Osmoregulated periplasmic glucan (OPG) biosynthesis in Cognatiyoonia koreensis

Class: Glycan metabolism. Proteins placed by automatic annotation (unreviewed entries).

Other members. Genes: SAMN04488515_2947 (A0A1I0RM82)
